# Bacillus halotolerans ZB201702

Carbohydrate-active enzymes of this genome, by CAZy family (locus or protein name [GenBank protein]).
Taxonomy ID: 260554
Lineage: cellular organisms; Bacteria; Bacillati; Bacillota; Bacilli; Caryophanales; Bacillaceae; Bacillus; Bacillus subtilis group; Bacillus mojavensis subgroup
Glycoside Hydrolases (GH) in 47 proteins; GlycosylTransferases (GT) in 48 proteins; Polysaccharide Lyases (PL) in 7 proteins; Carbohydrate Esterases (CE) in 11 proteins; Auxiliary Activitys (AA) in 1 proteins; Carbohydrate-Binding Modules (CBM) in 22 proteins

GH1 (5): DIC78_08265 [AZV49026.1]; DIC78_11310 [AZV49533.1]; DIC78_06935 [AZV48787.1]; DIC78_11415 [AZV49550.1]; DIC78_10870 [AZV49450.1]
GH3 (1): DIC78_09170 [AZV49182.1]
GH4 (4): DIC78_06225 [AZV48661.1]; DIC78_05680 [AZV48559.1]; DIC78_16450 [AZV50451.1]; DIC78_11660 [AZV49592.1]
GH5+CBM3 (1): DIC78_00115 [AZV47552.1]
GH11 (1): DIC78_00410 [AZV47601.1]
GH13 (4): DIC78_05890 (TreC) [AZV48597.1]; DIC78_15555 [AZV50302.1]; DIC78_00660 [AZV47636.1]; DIC78_08585 [AZV49084.1]
GH13+CBM26 (1): DIC78_08465 [AZV49062.1]
GH16 (1): DIC78_00450 [AZV47605.1]
GH18 (1): DIC78_02545 [AZV47990.1]
GH23 (3): DIC78_21030 [AZV51292.1]; DIC78_03790 [AZV51394.1]; DIC78_07395 [AZV48868.1]
GH26 (1): DIC78_06915 [AZV48783.1]
GH30 (1): DIC78_00100 [AZV47549.1]
GH32 (2): DIC78_13810 [AZV49986.1]; DIC78_11950 [AZV49644.1]
GH42 (2): DIC78_06250 [AZV48665.1]; DIC78_13990 [AZV50019.1]
GH43 (2): DIC78_17205 [AZV50597.1]; DIC78_11260 [AZV49525.1]
GH43+CBM6 (1): DIC78_00095 [AZV47548.1]
GH43+CBM91 (1): DIC78_21255 [AZV51324.1]
GH46 (1): DIC78_03515 [AZV48179.1]
GH51 (2): DIC78_17375 [AZV50631.1]; DIC78_17250 [AZV50606.1]
GH53 (1): DIC78_13995 [AZV50020.1]
GH68 (1): DIC78_13815 [AZV49987.1]
GH73 (2): DIC78_13165 [AZV49868.1]; DIC78_15960 [AZV50380.1]
GH105 (2): DIC78_06295 [AZV48674.1]; DIC78_16535 [AZV50467.1]
GH126 (1): DIC78_07815 [AZV48940.1]
GH171 (1): DIC78_09175 [AZV49183.1]
GT1 (3): DIC78_06985 [AZV48797.1]; DIC78_03385 [AZV48154.1]; DIC78_20895 [AZV51267.1]
GT2 (19): DIC78_03015 [AZV48081.1]; DIC78_02875 [AZV48053.1]; DIC78_13920 [AZV50005.1]; DIC78_06145 [AZV48645.1]; DIC78_05985 [AZV48616.1]; DIC78_13210 [AZV49877.1]; DIC78_12015 [AZV49657.1]; DIC78_02750 [AZV48030.1]; DIC78_13895 [AZV50000.1]; DIC78_13320 [AZV49896.1]; DIC78_05990 [AZV48617.1]; DIC78_13910 [AZV50003.1]; DIC78_05470 [AZV48521.1]; DIC78_11980 [AZV49650.1]; DIC78_13220 [AZV49879.1]; DIC78_20690 [AZV51230.1]; DIC78_13285 [AZV49891.1]; DIC78_07800 [AZV48937.1]; DIC78_13255 [AZV49885.1]
GT4 (8): DIC78_13900 [AZV50001.1]; DIC78_13890 [AZV49999.1]; DIC78_13325 [AZV51486.1]; DIC78_13245 (fragment) [AZV49883.1]; DIC78_13250 [AZV49884.1]; DIC78_18985 [AZV50919.1]; DIC78_20245 (BshA) [AZV51152.1]; DIC78_13300 [AZV49893.1]
GT5 (1): DIC78_16165 [AZV50397.1]
GT8 (1): DIC78_11745 [AZV49608.1]
GT26 (1): DIC78_13195 [AZV49874.1]
GT28 (3): DIC78_02770 [AZV48033.1]; DIC78_20535 [AZV51203.1]; DIC78_01785 (MurG) [AZV47853.1]
GT35 (1): DIC78_16170 [AZV50398.1]
GT51 (4): DIC78_15440 [AZV50284.1]; DIC78_20315 [AZV51165.1]; DIC78_12225 [AZV49697.1]; DIC78_04565 [AZV48372.1]
GT119 (3): DIC78_11910 [AZV49637.1]; DIC78_01790 [AZV47854.1]; DIC78_01975 [AZV47888.1]
GT122 (1): DIC78_13905 [AZV50002.1]
GTnc (3): DIC78_06140 [AZV48644.1]; DIC78_12045 [AZV49663.1]; DIC78_06150 [AZV48646.1]
PL1 (2): DIC78_06015 [AZV48622.1]; DIC78_21330 [AZV51333.1]
PL3 (1): DIC78_13610 [AZV49948.1]
PL9 (1): DIC78_12775 [AZV49797.1]
PL11 (2): DIC78_06270 [AZV48669.1]; DIC78_06265 [AZV48668.1]
PL26 (1): DIC78_06245 [AZV48664.1]
CE4 (5): DIC78_03445 [AZV48166.1]; DIC78_09295 (PdaB) [AZV49190.1]; DIC78_01035 [AZV47708.1]; DIC78_05810 (PdaA) [AZV48581.1]; DIC78_04805 [AZV48416.1]
CE7 (1): DIC78_08390 [AZV49047.1]
CE9 (1): DIC78_13580 (NagA) [AZV49942.1]
CE12 (3): DIC78_11385 [AZV49544.1]; DIC78_06255 [AZV48666.1]; DIC78_06285 [AZV48672.1]
CE14 (1): DIC78_20240 (Bshb1) [AZV51151.1]
AA10 (1): DIC78_21225 [AZV51566.1]
CBM48+GH13 (1): DIC78_16150 [AZV50394.1]
CBM50 (8): DIC78_03120 [AZV48101.1]; DIC78_17580 [AZV50671.1]; DIC78_19965 [AZV51100.1]; DIC78_02555 [AZV47992.1]; DIC78_03055 [AZV48089.1]; DIC78_17720 [AZV50699.1]; DIC78_02550 [AZV47991.1]; DIC78_02400 [AZV51384.1]
CBM50+CBM50 (1): DIC78_20985 [AZV51284.1]
CBM50+CBM50+CBM50 (1): DIC78_04935 [AZV48440.1]
CBM50+CBM50+CBM50+CBM50 (1): DIC78_20900 [AZV51268.1]
CBM50+CBM50+CBM50+CBM50+CBM50 (1): DIC78_04960 [AZV48445.1]
CBM50+CBM50+GH18 (2): DIC78_06990 [AZV48798.1]; DIC78_10120 [AZV49330.1]
CBM63 (1): DIC78_21340 [AZV51335.1]
CBM68+CBM48+GH13 (1): DIC78_16625 (PulA) [AZV50484.1]